One subsystem of EMBL GEMs Salinimicrobium catena CGMCC 1 6101, a genome-scale metabolic model of Salinimicrobium catena CGMCC 1 6101: 63 reactions and 5 genes.
The model file names no subsystems; reactions are grouped by the subsystem or pathway that their identifiers have in BiGG, VMH, KEGG or MetaCyc, so a group may be only a fragment of its pathway.

1. Acetoacetate transport via diffusion (extracellular to periplasm)
   Acetoacetate [extracellular space] ⇌ Acetoacetate [periplasm]

2. Acetate transport via diffusion (extracellular to periplasm)
   Acetate [extracellular space] ⇌ Acetate [periplasm]
   Genes: WP_093111468.1 or WP_093111703.1

3. Agmatine transport via diffusion (extracellular to periplasm)
   Agmatine [extracellular space] ⇌ Agmatine [periplasm]

4. D-alanyl-D-alanine (DalaDala) transport via diffusion (extracellular to periplasm)
   D-Alanyl-D-alanine [extracellular space] ⇌ D-Alanyl-D-alanine [periplasm]

5. GlcNAc-anhMurNAc transport via diffusion (extracellular to periplasm)
   N-Acetyl-D-glucosamine(anhydrous)N-Acetylmuramic acid [extracellular space] ⇌ N-Acetyl-D-glucosamine(anhydrous)N-Acetylmuramic acid [periplasm]

6. L-asparagine transport via diffusion (extracellular to periplasm)
   L-Asparagine [extracellular space] ⇌ L-Asparagine [periplasm]

7. Butyrate transport via diffusion (extracellular to periplasm)
   Butyrate (n-C4:0) [extracellular space] ⇌ Butyrate (n-C4:0) [periplasm]
   Genes: WP_093111468.1 or WP_093111703.1

8. Calcium (Ca+2) transport via diffusion (extracellular to periplasm), EC 3.6.3.8
   Calcium [extracellular space] ⇌ Calcium [periplasm]
   Genes: WP_093111468.1 or WP_093111703.1

9. Cadmium (Cd+2) transport via diffusion (extracellular to periplasm)
   Cadmium [extracellular space] ⇌ Cadmium [periplasm]
   Genes: WP_093111468.1 or WP_093111703.1

10. Choline transport via diffusion (extracellular to periplasm)
   Choline [extracellular space] ⇌ Choline [periplasm]

11. Cellobiose transport transport via diffusion extracellular to periplasm
   Cellobiose [extracellular space] ⇌ Cellobiose [periplasm]
   Genes: WP_093113401.1

12. Cellobiose transport via permease
   Cellobiose [periplasm] → Cellobiose [cytosol]

13. Chloride (Cl-1) transport via diffusion (extracellular to periplasm)
   Chloride [extracellular space] ⇌ Chloride [periplasm]
   Genes: WP_093111468.1 or WP_093111703.1

14. CO2 transport via diffusion (extracellular to periplasm)
   CO2 [extracellular space] ⇌ CO2 [periplasm]
   Genes: WP_093111468.1 or WP_093111703.1

15. Cobalt (Co+2) transport via diffusion (extracellular to periplasm)
   Co2+ [extracellular space] ⇌ Co2+ [periplasm]
   Genes: WP_093111468.1 or WP_093111703.1

16. Copper (Cu+2) transport via diffusion (extracellular to periplasm)
   Cu2+ [extracellular space] ⇌ Cu2+ [periplasm]
   Genes: WP_093111468.1 or WP_093111703.1

17. Copper (Cu+1) transport via diffusion (extracellular to periplasm)
   Cu+ [extracellular space] ⇌ Cu+ [periplasm]
   Genes: WP_093111468.1 or WP_093111703.1

18. D-arabinose transport via diffusion (extracellular to periplasm)
   D Arabinose [extracellular space] ⇌ D Arabinose [periplasm]
   Genes: WP_093113401.1

19. Ethanol transport via diffusion (extracellular to periplasm)
   Ethanol [extracellular space] ⇌ Ethanol [periplasm]
   Genes: WP_093111468.1 or WP_093111703.1

20. Iron (II) transport via diffusion (extracellular to periplasm)
   Fe2+ [extracellular space] ⇌ Fe2+ [periplasm]
   Genes: WP_093111468.1 or WP_093111703.1

21. Iron (III) transport via diffusion (extracellular to periplasm)
   Fe3+ [extracellular space] ⇌ Fe3+ [periplasm]
   Genes: WP_093111468.1 or WP_093111703.1

22. Formate transport via diffusion (extracellular to periplasm)
   Formate [extracellular space] ⇌ Formate [periplasm]
   Genes: WP_093111468.1 or WP_093111703.1

23. D-fructose transport via diffusion (extracellular to periplasm)
   D-Fructose [extracellular space] ⇌ D-Fructose [periplasm]

24. L-fucose transport via diffusion (extracellular to periplasm)
   L-Fucose [extracellular space] ⇌ L-Fucose [periplasm]

25. Glycero-3-phosphoethanolamine transport via diffusion (extracellular to periplasm)
   Sn-Glycero-3-phosphoethanolamine [extracellular space] ⇌ Sn-Glycero-3-phosphoethanolamine [periplasm]

26. D-galactose transport via diffusion (extracellular to periplasm)
   D-Galactose [extracellular space] ⇌ D-Galactose [periplasm]

27. D-gluconate transport via diffusion (extracellular to periplasm)
   D-Gluconate [extracellular space] ⇌ D-Gluconate [periplasm]

28. D-glucuronat transport via diffusion (extracellular to periplasm)
   D-Glucuronate [extracellular space] ⇌ D-Glucuronate [periplasm]
   Genes: WP_093111468.1 or WP_093111703.1

29. L-glutamine transport via diffusion (extracellular to periplasm)
   L-Glutamine [extracellular space] ⇌ L-Glutamine [periplasm]

30. Glycerol transport via diffusion (extracellular to periplasm)
   Glycerol [extracellular space] ⇌ Glycerol [periplasm]
   Genes: WP_093111468.1 or WP_093111703.1

31. Glutathione transport via diffusion (extracellular to periplasm)
   Reduced glutathione [extracellular space] ⇌ Reduced glutathione [periplasm]

32. H2O transport via diffusion (extracellular to periplasm)
   H2O [extracellular space] ⇌ H2O [periplasm]
   Genes: WP_093111468.1 or WP_093111703.1 or WP_093113494.1 or WP_093113785.1 (can also be spontaneous)

33. H2s transport via diffusion (extracellular to periplasm)
   Hydrogen sulfide [extracellular space] ⇌ Hydrogen sulfide [periplasm]

34. Hydrogen transport via diffusion (extracellular to periplasm)
   H2 [extracellular space] ⇌ H2 [periplasm]
   Genes: WP_093111468.1 or WP_093111703.1

35. Proton transport via diffusion (extracellular to periplasm)
   H+ [extracellular space] ⇌ H+ [periplasm]
   Genes: WP_093111468.1 or WP_093111703.1

36. Hypoxanthine transport via diffusion (extracellular to periplasm)
   Hypoxanthine [extracellular space] ⇌ Hypoxanthine [periplasm]
   Genes: WP_093111468.1 or WP_093111703.1

37. L-isoleucine transport via diffusion (extracellular to periplasm)
   L-Isoleucine [extracellular space] ⇌ L-Isoleucine [periplasm]
   Genes: WP_093111468.1 or WP_093111703.1

38. Inositol transport via diffusion (extracellular to periplasm)
   Myo-Inositol [extracellular space] ⇌ Myo-Inositol [periplasm]

39. Potassium transport via diffusion (extracellular to periplasm)
   Potassium [extracellular space] ⇌ Potassium [periplasm]
   Genes: WP_093111468.1 or WP_093111703.1

40. L-alanyl-D-glutamate transport via diffusion (extracellular to periplasm)
   L-alanine-D-glutamate [extracellular space] ⇌ L-alanine-D-glutamate [periplasm]

41. L-alanyl-L-glutamate transport via diffusion (extracellular to periplasm)
   L-alanine-L-glutamate [extracellular space] ⇌ L-alanine-L-glutamate [periplasm]

42. Lactose transport via diffusion (extracellular to periplasm)
   Lactose [extracellular space] ⇌ Lactose [periplasm]

43. L-leucine transport via diffusion (extracellular to periplasm)
   L-Leucine [extracellular space] ⇌ L-Leucine [periplasm]
   Genes: WP_093111468.1 or WP_093111703.1

44. L-lysine transport via diffusion (extracellular to periplasm)
   L-Lysine [extracellular space] ⇌ L-Lysine [periplasm]
   Genes: WP_093111468.1 or WP_093111703.1

45. Methanol transport via diffusion (extracellular to periplasm)
   Methanol [extracellular space] ⇌ Methanol [periplasm]
   Genes: WP_093111468.1 or WP_093111703.1

46. Magnesium (Mg+2) transport via diffusion (extracellular to periplasm)
   Magnesium [extracellular space] ⇌ Magnesium [periplasm]
   Genes: WP_093111468.1 or WP_093111703.1

47. Manganese (Mn+2) transport via diffusion (extracellular to periplasm)
   Mn2+ [extracellular space] ⇌ Mn2+ [periplasm]
   Genes: WP_093111468.1 or WP_093111703.1

48. Nitrious oxide transport via diffusion (extracellular to periplasm)
   Nitrous oxide [extracellular space] ⇌ Nitrous oxide [periplasm]

49. Sodium transport via diffusion (extracellular to periplasm)
   Sodium [extracellular space] ⇌ Sodium [periplasm]
   Genes: WP_093111468.1 or WP_093111703.1

50. Ammonia transport via diffusion (extracellular to periplasm)
   Ammonium [extracellular space] ⇌ Ammonium [periplasm]
   Genes: WP_093111468.1 or WP_093111703.1 (can also be spontaneous)

51. Nickel transport via diffusion (extracellular to periplasm)
   Nickel [extracellular space] ⇌ Nickel [periplasm]
   Genes: WP_093111468.1 or WP_093111703.1

52. Nitrite transport via diffusion (extracellular to periplasm)
   Nitrite [extracellular space] ⇌ Nitrite [periplasm]
   Genes: WP_093111468.1 or WP_093111703.1

53. Nitrate transport via diffusion (extracellular to periplasm)
   Nitrate [extracellular space] ⇌ Nitrate [periplasm]
   Genes: WP_093111468.1 or WP_093111703.1

54. Phosphate transport via diffusion (extracellular to periplasm)
   Phosphate [extracellular space] ⇌ Phosphate [periplasm]
   Genes: WP_093111468.1 or WP_093111703.1

55. Propionate transport via diffusion
   Propionate (n-C3:0) [extracellular space] ⇌ Propionate (n-C3:0) [periplasm]
   Genes: WP_093111468.1 or WP_093111703.1

56. L-Prolinylglycine transport via diffusion (extracellular to periplasm)
   L-Prolinylglycine [extracellular space] ⇌ L-Prolinylglycine [periplasm]

57. Pyruvate transport via diffusion (extracellular to periplasm)
   Pyruvate [extracellular space] ⇌ Pyruvate [periplasm]
   Genes: WP_093111468.1 or WP_093111703.1

58. Raffinose transport transport via diffusion extracellular to periplasm
   Raffinose [extracellular space] ⇌ Raffinose [periplasm]
   Genes: WP_093113401.1

59. Sulfate transport via diffusion (extracellular to periplasm)
   Sulfate [extracellular space] ⇌ Sulfate [periplasm]
   Genes: WP_093111468.1 or WP_093111703.1

60. Thiosulfate transport via diffusion (extracellular to periplasm)
   Thiosulfate [extracellular space] ⇌ Thiosulfate [periplasm]
   Genes: WP_093111468.1 or WP_093111703.1

61. L-valine transport via diffusion (extracellular to periplasm)
   L-Valine [extracellular space] ⇌ L-Valine [periplasm]
   Genes: WP_093111468.1 or WP_093111703.1

62. D-xylose transport via diffusion (extracellular to periplasm)
   D-Xylose [extracellular space] ⇌ D-Xylose [periplasm]

63. Zinc (Zn+2) transport via diffusion (extracellular to periplasm)
   Zinc [extracellular space] ⇌ Zinc [periplasm]
   Genes: WP_093111468.1 or WP_093111703.1

Subsystem: Transport, Outer Membrane Porin